Phenylalanine metabolism in Streptococcus oralis subsp tigurinus 2425
Subsystem of AGORA2 Streptococcus oralis subsp tigurinus 2425, a genome-scale metabolic model of Streptococcus oralis subsp tigurinus 2425, version 2.01. It holds 10 reactions and 10 genes.

reaction | equation | compartment | EC | gene rule | PMID
DDPA: 3-deoxy-D-arabino-heptulosonate 7-phosphate synthetase | D-Erythrose 4-phosphate + H2O + Phosphoenolpyruvate -> 2-Dehydro-3-deoxy-D-arabino-heptonate 7-phosphate + phosphate | cytosol | 4.1.2.15 | (L697_RS13695 or L697_RS13700) and unknown genes | -
DHQS: 3-dehydroquinate synthase | 2-Dehydro-3-deoxy-D-arabino-heptonate 7-phosphate -> 3-Dehydroquinate + phosphate | cytosol | 4.2.3.4 | L697_RS17365 | -
DHQTi: 3-dehydroquinate dehydratase, irreversible | 3-Dehydroquinate -> 3-Dehydroshikimate + H2O | cytosol | 4.2.1.10 | L697_RS17375 | -
SHK3Dr: shikimate dehydrogenase | 3-Dehydroshikimate + H+ + NADPH <-> NADP+ + Shikimate | cytosol | 1.1.1.25 | L697_RS17370 | -
SHKK: shikimate kinase | ATP + Shikimate -> ADP + H+ + Shikimate 5-phosphate | cytosol | 2.7.1.71 | L697_RS17335 | -
PSCVT: 3-phosphoshikimate 1-carboxyvinyltransferase | Phosphoenolpyruvate + Shikimate 5-phosphate <-> 5-O-(1-Carboxyvinyl)-3-phosphoshikimate + phosphate | cytosol | 2.5.1.19 | L697_RS17340 | -
CHORS: chorismate synthase | 5-O-(1-Carboxyvinyl)-3-phosphoshikimate -> chorismate + phosphate | cytosol | 4.2.3.5 | L697_RS17360 | -
LARGNAT: L-arogenate:2-oxoglutarate aminotransferase | L-Arogenate + Oxaloacetate <-> L-aspartate + Prephenate | cytosol | 2.6.1.57 | L697_RS18240 | -
PPNDH: prephenate dehydratase | H+ + Prephenate -> CO2 + H2O + keto-phenylpyruvate | cytosol | 4.2.1.51 | L697_RS17330 | -
PHETA1: Phenylalanine Transaminase | 2-Oxoglutarate + L-phenylalanine <-> L-glutamate + keto-phenylpyruvate | cytosol | 2.6.1.1, 2.6.1.42, 2.6.1.5, 2.6.1.57, 2.6.1.58, 2.6.1.9 | L697_RS18240 | -

Genes: L697_RS17360, L697_RS13695, L697_RS13700, L697_RS17365, L697_RS17375, L697_RS18240, L697_RS17330, L697_RS17340, L697_RS17370, L697_RS17335